One subsystem of 1973155.3 (emmamglass/bacterialvaginosis_interactions), a genome-scale metabolic model of Gardnerella sp. DNF01162: 3 reactions and 2 genes.
The model file names no subsystems; reactions are grouped by the subsystem or pathway that their identifiers have in BiGG, VMH, KEGG or MetaCyc, so a group may be only a fragment of its pathway.
Gene identifiers with a prefix, such as dat:HRM2_06250, appear to be sequence matches in KEGG and can belong to other species.

1. S-adenosylmethioninamine:cadaverine 3-aminopropyltransferase, EC 2.5.1.16
   Cadaverine + S-Adenosylmethioninamine <=> Aminopropylcadaverine + H+ + 5-Methylthioadenosine  (cytosol)
   Genes: dat:HRM2_06250

2. Cytosol Aminopeptidase, EC 3.4.11.1, 3.4.11.2, 3.4.11.23
   R-S-Cysteinylglycine + H2O <=> Glycine + R-S-Alanine  (cytosol)
   Genes: gva:HMPREF0424_1149

3. L-cysteinylglycine dipeptidase, EC 3.4.11.1, 3.4.11.2, 3.4.11.23
   Cys-Gly + H2O <=> Glycine + L-Cysteine  (cytosol)
   Genes: gva:HMPREF0424_1149

Subsystem: Glutathione metabolism